Organism: Manganibacter manganicus. Proteins placed by automatic annotation (unreviewed entries).

Member: 4-hydroxybenzoate polyprenyltransferase (EC 2.5.1.39). Genes: ubiA (BFN67_03785, A0A1V8RP35)
  all-trans-octaprenyl diphosphate + 4-hydroxybenzoate = 4-hydroxy-3-(all-trans-octaprenyl)benzoate + diphosphate [RHEA:27782]
Member: 2-methoxy-6-polyprenyl-1,4-benzoquinol methylase (EC 2.1.1.201); demethylmenaquinone methyltransferase (EC 2.1.1.163). Genes: ubiE (BFN67_15745, A0A1V8RSF6)
  a 2-methoxy-6-(all-trans-polyprenyl)benzene-1,4-diol + S-adenosyl-L-methionine = a 5-methoxy-2-methyl-3-(all-trans-polyprenyl)benzene-1,4-diol + S-adenosyl-L-homocysteine + H(+) [RHEA:28286]
  a 2-demethylmenaquinol + S-adenosyl-L-methionine = a menaquinol + S-adenosyl-L-homocysteine + H(+) [RHEA:42640]
Member: 3-demethylubiquinol 3-O-methyltransferase (EC 2.1.1.64); 2-polyprenyl-6-hydroxyphenol methylase (EC 2.1.1.222). Genes: ubiG (BFN67_17785, A0A1V8RQV8)
  a 3-demethylubiquinol + S-adenosyl-L-methionine = a ubiquinol + S-adenosyl-L-homocysteine + H(+) [RHEA:44380]
  a 3-(all-trans-polyprenyl)benzene-1,2-diol + S-adenosyl-L-methionine = a 2-methoxy-6-(all-trans-polyprenyl)phenol + S-adenosyl-L-homocysteine + H(+) [RHEA:31411]
Other members. Genes: BFN67_03265 (A0A1V8RRT4), BFN67_15740 (A0A1V8RSY2), BFN67_10210 (A0A1V8RVI3)

Pathway: ubiquinone biosynthesis (cofactor biosynthesis) in Manganibacter manganicus.
